A KEGG organism pathway
Organism: Rhizobium indigoferae (Prokaryotes > Bacteria > Alphaproteobacteria > Rhizobium)
Derived from the reference map by orthology, which does not show that the pathway is active here.
Only part of this genome's gene assignments is listed here.

Reactions:
* epsilon-Caprolactone => 6-Hydroxyhexanoic acid. epsilon-Caprolactone + H2O <=> 6-Hydroxyhexanoic acid (R03751, EC 3.1.1.17, 3.1.1.83). Catalysed by gluconolactonase: U5G49_003862; epsilon-lactone hydrolase: U5G49_001515.
* 5-Carboxy-2-pentenoyl-CoA => (3S)-3-Hydroxyadipyl-CoA. 5-Carboxy-2-pentenoyl-CoA + H2O <=> (3S)-3-Hydroxyadipyl-CoA (R06942, EC 4.2.1.17). Catalysed by enoyl-CoA hydratase: U5G49_004768; 3-hydroxyacyl-CoA dehydrogenase / enoyl-CoA hydratase / 3-hydroxybutyryl-CoA epimerase: U5G49_000229.
* (3S)-3-Hydroxyadipyl-CoA => 3-Oxoadipyl-CoA. (3S)-3-Hydroxyadipyl-CoA + NAD+ <=> 3-Oxoadipyl-CoA + NADH + H+ (R06941, EC 1.1.1.35). Catalysed by 3-hydroxyacyl-CoA dehydrogenase / enoyl-CoA hydratase / 3-hydroxybutyryl-CoA epimerase: U5G49_000229.

Name of this pathway: Caprolactam degradation - Rhizobium indigoferae
KEGG pathway rif00930
Class: Metabolism > Xenobiotics biodegradation and metabolism
